A KEGG organism pathway
Organism: Paucilactobacillus hokkaidonensis (Prokaryotes > Bacteria > Bacilli > Paucilactobacillus)
The steps and any description are KEGG's general ones. This genome's genes are matched to them by orthology.
Only part of this genome's gene assignments is listed here.

[Reactions]
* 2-Methoxy-6-all-trans-polyprenyl-1,4-benzoquinol => 5-Methoxy-2-methyl-3-(all-trans-polyprenyl)benzene-1,4-diol. S-Adenosyl-L-methionine + 2-Methoxy-6-all-trans-polyprenyl-1,4-benzoquinol <=> S-Adenosyl-L-homocysteine + 5-Methoxy-2-methyl-3-(all-trans-polyprenyl)benzene-1,4-diol (R09737, EC 2.1.1.201). Catalysed by demethylmenaquinone methyltransferase / 2-methoxy-6-polyprenyl-1,4-benzoquinol methylase: ubiE (LOOC260_101520).
* 1,4-Dihydroxy-2-naphthoate + all-trans-Polyprenyl diphosphate => Demethylmenaquinol. all-trans-Polyprenyl diphosphate + 1,4-Dihydroxy-2-naphthoate <=> Demethylmenaquinol + Diphosphate + CO2 (R10757, EC 2.5.1.74). Catalysed by 1,4-dihydroxy-2-naphthoate polyprenyltransferase: LOOC260_106130.
* Demethylmenaquinol => Menaquinol. Demethylmenaquinol + S-Adenosyl-L-methionine <=> Menaquinol + S-Adenosyl-L-homocysteine (R09736, EC 2.1.1.163). Catalysed by demethylmenaquinone methyltransferase / 2-methoxy-6-polyprenyl-1,4-benzoquinol methylase: ubiE.
* Phylloquinone => Phylloquinol. Phylloquinone + NADH + H+ <=> Phylloquinol + NAD+ (R03816, EC 1.6.5.2). Catalysed by NAD(P)H dehydrogenase (quinone): LOOC260_117720.
* Menaquinone => Menaquinol. Menaquinone + H+ + NADH <=> Menaquinol + NAD+ (R02964, EC 1.6.5.2). Catalysed by NAD(P)H dehydrogenase (quinone): LOOC260_117720.
* 2-Polyprenyl-6-methoxy-1,4-benzoquinone + S-Adenosyl-L-methionine <=> 2-Polyprenyl-3-methyl-6-methoxy-1,4-benzoquinone + S-Adenosyl-L-homocysteine (R08774). Catalysed by demethylmenaquinone methyltransferase / 2-methoxy-6-polyprenyl-1,4-benzoquinol methylase: ubiE.

Name of this pathway: Ubiquinone and other terpenoid-quinone biosynthesis - Paucilactobacillus hokkaidonensis
KEGG pathway lho00130
Class: Metabolism > Metabolism of cofactors and vitamins
